Organism: Chara braunii
Source: MapMan bin assignment (PLAZA 5.0)

Genes assigned to this bin (2):
- CBR_g81062
- CBR_g38079

MapMan bin: Solute transport > carrier-mediated transport > nucleoside transporter (ENT)
Identifier: 24.2.16
Parent bin: Solute transport > carrier-mediated transport
